A KEGG organism pathway
Organism: Methanococcoides methylutens (Prokaryotes > Archaea > Methanobacteriota > Methanococcoides)
Genes are placed on KEGG's reference pathway by orthology. The organism may not use every step.

Reaction sequence 1
Step 1: D-Glucose 1-phosphate => dTDP-glucose. dTTP + D-Glucose 1-phosphate <=> Diphosphate + dTDP-glucose (R02328, EC 2.7.7.24). Catalysed by glucose-1-phosphate thymidylyltransferase: MCMEM_2100, MCMEM_0487; UDP-N-acetylglucosamine diphosphorylase / glucose-1-phosphate thymidylyltransferase / UDP-N-acetylgalactosamine diphosphorylase / glucosamine-1-phosphate N-acetyltransferase / galactosamine-1-phosphate N-acetyltransferase: MCMEM_0484.
Step 2: dTDP-glucose => dTDP-4-oxo-6-deoxy-D-glucose. dTDP-glucose <=> dTDP-4-oxo-6-deoxy-D-glucose + H2O (R06513, EC 4.2.1.46). Catalysed by dTDP-glucose 4,6-dehydratase: MCMEM_2102.
Step 3: dTDP-4-oxo-6-deoxy-D-glucose <=> dTDP-4-dehydro-beta-L-rhamnose (R06514, EC 5.1.3.13). Catalysed by dTDP-4-dehydrorhamnose 3,5-epimerase: MCMEM_2103.
Step 4: dTDP-4-dehydro-beta-L-rhamnose => dTDP-L-rhamnose. dTDP-L-rhamnose + NADP+ <=> dTDP-4-dehydro-beta-L-rhamnose + NADPH + H+ (R02777, EC 1.1.1.133). Catalysed by dTDP-4-dehydrorhamnose reductase: MCMEM_2101.

Compounds on the reference map, across all species
D-Glucose 1-phosphate; dTDP-4-dehydro-beta-L-rhamnose; dTDP-glucose; dTDP-6-deoxy-beta-L-talose; dTDP-L-rhamnose; dTDP-4-amino-4,6-dideoxy-D-glucose; dTDP-D-glucuronate; dTDP-3,4-dioxo-2,6-dideoxy-D-glucose; dTDP-D-fucose; dTDP-4-dimethylamino-4,6-dideoxy-5-C-methyl-D-allose; dTDP-4-oxo-5-C-methyl-L-rhamnose; dTDP-4-amino-4,6-dideoxy-5-C-methyl-D-allose; dTDP-4-oxo-6-deoxy-D-glucose; dTDP-3-oxo-6-deoxy-D-glucose; dTDP-3-oxo-4,6-dideoxy-D-glucose; dTDP-3-amino-3,4,6-trideoxy-D-glucose; dTDP-D-desosamine; dTDP-6-deoxy-D-allose; dTDP-3-methyl-4-oxo-2,6-dideoxy-L-allose; dTDP-L-mycarose; Maltol; dTDP-L-megosamine; dTDP-L-olivose; dTDP-L-oleandrose; dTDP-4-oxo-2,6-dideoxy-D-glucose; dTDP-3-amino-3,6-dideoxy-D-glucose; dTDP-4-oxo-6-deoxy-D-allose; dTDP-4-oxo-2,6-dideoxy-L-mannose; dTDP-4-oxo-2,6-dideoxy-D-allose; dTDP-D-mycaminose; dTDP-3-amino-2,3,6-trideoxy-4-keto-D-glucose; dTDP-5-dimethyl-L-lyxose; dTDP-3-oxo-2,6-dideoxy-D-glucose; dTDP-2,6-dideoxy-D-kanosamine; dTDP-D-angolosamine; dTDP-4-oxo-2,3,6-trideoxy-D-glucose; dTDP-4-amino-2,3,4,6-tetradeoxy-D-glucose; dTDP-D-forosamine; dTDP-3-methyl-4-oxo-2,6-dideoxy-D-glucose; dTDP-3-amino-3,6-dideoxy-alpha-D-galactopyranose; dTDP-3-dimethylamino-3,6-dideoxy-alpha-D-galactopyranose; dTDP-3-dehydro-6-deoxy-alpha-D-galactopyranose; dTDP-3-acetamido-3,6-dideoxy-alpha-D-galactopyranose; dTDP-alpha-D-fucofuranose; dTDP-3-O-methyl-4-oxo-2,6-dideoxy-L-mannose; dTDP-3-N,N-dimethylamino-2,3,6-trideoxy-4-keto-D-glucose; dTDP-3-N,N-dimethylamino-4-oxo-2,3,6-trideoxy-L-allose; dTDP-4-hydroxyamino-4,6-dideoxy-alpha-D-glucose; dTDP-4-deoxy-4-thio-alpha-D-digitoxose; dTDP-3-O-methyl-beta-L-rhamnose; dTDP-4-oxo-alpha-D-xylose; dTDP-4-oxo-2-deoxy-alpha-D-pentos-2-ene; dTDP-4-oxo-2-deoxy-beta-L-xylose; dTDP-4-amino-2,4-dideoxy-beta-L-xylose; dTDP-4-methylamino-2,4-dideoxy-beta-L-xylose; dTDP-4-ethylamino-3-O-methyl-2,4-dideoxy-L-threo-pentopyranose; dTDP-3-methyl-4-oxo-alpha-D-ribopyranose; dTDP-madurosamine

Name of this pathway: Polyketide sugar unit biosynthesis - Methanococcoides methylutens
KEGG pathway mmet00523
Class: Metabolism > Metabolism of terpenoids and polyketides

Modules complete in this genome
* dTDP-L-Rha biosynthesis, Glc-1P => dTDP-L-Rha (M00793)

Related pathways
* Novobiocin biosynthesis; Amino sugar and nucleotide sugar metabolism; Streptomycin biosynthesis
